Organism: Populus trichocarpa
Source: PlantGSEA

Genes (2):
Potri.018G116500, Potri.018G120500

Gene set: KEGG_TRNA_(ADENINE57-N1/ADENINE58-N1)-METHYLTRANSFERASE
tRNA (adenine57-N1/adenine58-N1)-methyltransferase
